D-alanine biosynthesis in Thermanaerothrix daxensis

Class: Amino-acid biosynthesis. Proteins placed by automatic annotation (unreviewed entries).

Sub-pathway: D-alanine from L-alanine
Step 1 of 1: alanine racemase (EC 5.1.1.1). Genes: SE15_12540 (A0A0P6XUV0)
  L-alanine = D-alanine [RHEA:20249]
